Type VI secretion system in Gilliamella apicola wkB1

Genome GCF_000599985.1 (Gammaproteobacteria); 15 of 25 orthologous groups present.

- TssA, Type VI secretion system cap component TssA/VasJ/EvfE, contains ImpA_N domain (COG3515): GAPWK_RS09655 (WP_025316032.1, 534 aa)
- TssB, Type VI secretion system sheath component TssB/VipA/Hcp2 (COG3516): GAPWK_RS09705 (WP_025316042.1, 166 aa)
- TssC, Type VI secretion system sheath component TssC/VipB (COG3517): GAPWK_RS09700 (WP_025316041.1, 510 aa)
- TssD, Type VI secretion system tube protein TssD/Hcp (COG3157): GAPWK_RS09680 (WP_025316037.1, 162 aa)
- TssE, Type VI secretion system baseplate component TssE (COG3518): GAPWK_RS09635 (WP_025316028.1, 141 aa)
- TssF, Type VI secretion system baseplate component TssF/VasA (COG3519): GAPWK_RS09650 (WP_025316031.1, 587 aa)
- TssG, Type VI secretion system baseplate component TssG (COG3520): GAPWK_RS09645 (WP_025316030.1, 347 aa)
- TssI, Type VI secretion system spike component VgrG/TssI (COG3501): GAPWK_RS01785 (WP_080692404.1, 969 aa), GAPWK_RS02980 (WP_025314807.1, 804 aa), GAPWK_RS03120 (WP_158413567.1, 911 aa), GAPWK_RS03310 (WP_080692410.1, 923 aa), GAPWK_RS04990 (WP_025315172.1, 840 aa), GAPWK_RS06820 (WP_080692453.1, 925 aa), GAPWK_RS07545 (WP_158413588.1, 885 aa), GAPWK_RS07560 (WP_148296402.1, 115 aa), GAPWK_RS09250 (WP_158413597.1, 919 aa), GAPWK_RS14090 (WP_080692426.1, 989 aa), GAPWK_RS14095 (WP_080692429.1, 1011 aa), GAPWK_RS15155 (WP_038517438.1, 59 aa)
- TssJ, Type VI secretion system outer membrane lipoprotein TssJ/VasD/EvfM/SciN (COG3521): GAPWK_RS09640 (WP_025316029.1, 171 aa)
- TssK, Type VI secretion system baseplate component TssK/ImpJ/VasE (COG3522): GAPWK_RS09695 (WP_025316040.1, 450 aa)
- TssL, Type VI secretion system membrane component TssL/VasF/DotU (COG3455): GAPWK_RS09690 (WP_025316039.1, 221 aa)
- TssM, Type VI secretion system membrane component TssM/ImcF/VasK (COG3523): GAPWK_RS09660 (WP_025316033.1, 1113 aa)
- PAAR, Type VI secretion system tip component, contains N-terminal Pro-Ala-Ala-Arg (PAAR) domain (COG4104): GAPWK_RS02885 (WP_025314790.1, 425 aa), GAPWK_RS02900 (WP_025314792.1, 425 aa), GAPWK_RS04945 (WP_025315163.1, 86 aa), GAPWK_RS08780 (WP_025315860.1, 400 aa), GAPWK_RS09670 (WP_025316035.1, 88 aa), GAPWK_RS11400 (WP_025316354.1, 400 aa), GAPWK_RS13175 (WP_038517601.1, 90 aa), GAPWK_RS14265 (WP_025315756.1, 320 aa)
- TagO, Type VI secretion system-associated protein TagO/VasI/EvfG (COG6040): GAPWK_RS07355 (WP_025315599.1, 205 aa)
- TsiV, Type VI secretion system immunity protein TsiV (COG6046): GAPWK_RS04815 (WP_025315137.1, 417 aa), GAPWK_RS04820 (WP_025315138.1, 417 aa), GAPWK_RS04825 (WP_025315139.1, 417 aa), GAPWK_RS07565 (WP_025315636.1, 339 aa)
Not found in this genome: TssN (COG6047), TssO (COG6048), Fha1 (COG3456), TagF (COG3913), TagJ (COG4455), Tai4 (COG6045), Tsi6 (COG6042), Tsi6 (COG6043), Tae4 (COG6044), VasL (COG6041)
